MapMan bin: Coenzyme metabolism > FMN/FAD biosynthesis > FMN hydrolase
Species: Marchantia polymorpha
Database: MapMan bin assignment (MapMan store resource 538)
Identifier: 7.10.10
Parent bin: Coenzyme metabolism > FMN/FAD biosynthesis

Genes assigned to this bin (1):
- mapoly0002s0020
